Organism: Aeromicrobium choanae. Proteins placed by automatic annotation (unreviewed entries).

Sub-pathway: N(2)-acetyl-L-ornithine from L-glutamate
Step 1 of 4: amino-acid N-acetyltransferase (EC 2.3.1.1); glutamate N-acetyltransferase (EC 2.3.1.35). Genes: argJ (SAMN06295964_0263, A0A1T4YP06)
  L-glutamate + acetyl-CoA = N-acetyl-L-glutamate + CoA + H(+) [RHEA:24292]
  N(2)-acetyl-L-ornithine + L-glutamate = N-acetyl-L-glutamate + L-ornithine [RHEA:15349]
Step 2 of 4: acetylglutamate kinase (EC 2.7.2.8). Genes: argB (SAMN06295964_0262, A0A1T4YPI6)
  N-acetyl-L-glutamate + ATP = N-acetyl-L-glutamyl 5-phosphate + ADP [RHEA:14629]
Step 3 of 4: N-acetyl-gamma-glutamyl-phosphate reductase (EC 1.2.1.38). Genes: argC (SAMN06295964_0264, A0A1T4YP21)
  N-acetyl-L-glutamate 5-semialdehyde + phosphate + NADP(+) = N-acetyl-L-glutamyl 5-phosphate + NADPH + H(+) [RHEA:21588]
Step 4 of 4: acetylornithine transaminase (EC 2.6.1.11). Genes: argD (SAMN06295964_0261, A0A1T4YP71)
  N(2)-acetyl-L-ornithine + 2-oxoglutarate = N-acetyl-L-glutamate 5-semialdehyde + L-glutamate [RHEA:18049]

Sub-pathway: carbamoyl phosphate from bicarbonate
Step 1 of 1: carbamoyl-phosphate synthase (glutamine-hydrolyzing) (EC 6.3.5.5). Genes: carA (SAMN06295964_3041, A0A1T4Z7M1)
  hydrogencarbonate + L-glutamine + 2 ATP + H2O = carbamoyl phosphate + L-glutamate + 2 ADP + phosphate + 2 H(+) [RHEA:18633]
  L-glutamine + H2O = L-glutamate + NH4(+) [RHEA:15889]
Step 1 of 1: carbamoyl-phosphate synthase (glutamine-hydrolyzing) (EC 6.3.5.5); carbamoyl-phosphate synthase (ammonia) (EC 6.3.4.16). Genes: carB (SAMN06295964_3042, A0A1T4Z7I5)
  hydrogencarbonate + L-glutamine + 2 ATP + H2O = carbamoyl phosphate + L-glutamate + 2 ADP + phosphate + 2 H(+) [RHEA:18633]
  hydrogencarbonate + NH4(+) + 2 ATP = carbamoyl phosphate + 2 ADP + phosphate + 2 H(+) [RHEA:18029]

Sub-pathway: L-arginine from L-ornithine and carbamoyl phosphate
Step 2 of 3: argininosuccinate synthase (EC 6.3.4.5). Genes: argG (SAMN06295964_0265, A0A1T4YQF8)
  L-citrulline + L-aspartate + ATP = 2-(N(omega)-L-arginino)succinate + AMP + diphosphate + H(+) [RHEA:10932]
Step 3 of 3: argininosuccinate lyase (EC 4.3.2.1). Genes: argH (SAMN06295964_0258, A0A1T4YNV7)
  2-(N(omega)-L-arginino)succinate = fumarate + L-arginine [RHEA:24020]

Not placed at a step:
Other members. Genes: argR (SAMN06295964_0259, A0A1T4YNR1)

Pathway: L-arginine biosynthesis (amino-acid biosynthesis) in Aeromicrobium choanae.
